One subsystem of AGORA2 Pseudomonas stutzeri ATCC 17588 LMG 11199, a genome-scale metabolic model of Pseudomonas stutzeri ATCC 17588 LMG 11199, version 2.01: 6 reactions and 7 genes.
Reactions are grouped by the subsystem they have in other AGORA2 strains.

1. N-acetylglutamate synthase, EC 2.3.1.1
   Acetyl-CoA + L-glutamate -> N-acetyl-L-glutamate(2-) + CoA + H+  (cytoplasm)
   Genes: 96563.4.305_1.peg or 96563.4.3227_19_1.peg or 96563.4.3227_19_1.peg
   MetaNetX MNXR30582

2. Acetylornithine deacetylase, reversible, EC 3.5.1.14, 3.5.1.16
   N(2)-acetyl-L-ornithine + H2O <-> Acetate + Ornithine  (cytoplasm)
   Genes: 96563.4.1565_10.peg or 96563.4.638_14.peg
   MetaNetX MNXR30607

3. ornithine carbamoyltransferase, EC 2.1.3.3
   Carbamoyl phosphate + Ornithine <-> L-citrulline + H+ + phosphate  (cytoplasm)
   Genes: 96563.4.3053_21.peg
   MetaNetX MNXR51003

4. N-acetyl-g-glutamyl-phosphate reductase, EC 1.2.1.38
   2-acetamido-5-oxopentanoate + NADP+ + phosphate <-> N-acetyl-L-gamma-glutamyl phosphate(3-) + H+ + NADPH  (cytoplasm)
   Genes: 96563.4.507_5.peg
   MetaNetX MNXR571

5. L-Glutamate 5-Semialdehyde Dehydratase (Spontaneous)
   L-Glutamate 5-semialdehyde -> 1-Pyrroline-5-carboxylate + H2O + H+  (cytoplasm)
   Rhea 28237; KEGG R03314; MetaNetX MNXR99897

6. Spermidine Synthase, EC 2.5.1.16
   S-Adenosylmethioninamine + Putrescine -> 5-Methylthioadenosine + H+ + Spermidine  (cytoplasm)
   Genes: Psudomonas_stutzeri_ATCC_17588_LMG_11199__.RAST.CDS.2688
   KEGG R01920; MetaNetX MNXR95860

Genes: 96563.4.305_1.peg, 96563.4.3227_19_1.peg, 96563.4.1565_10.peg, 96563.4.638_14.peg, 96563.4.507_5.peg, 96563.4.3053_21.peg, Psudomonas_stutzeri_ATCC_17588_LMG_11199__.RAST.CDS.2688

Subsystem: Urea cycle